Alpha-ribazole biosynthesis in Azospirillum doebereinerae

Class: Nucleoside biosynthesis. Proteins placed by automatic annotation (unreviewed entries).

Sub-pathway: alpha-ribazole from 5,6-dimethylbenzimidazole
Step 1 of 2: nicotinate-nucleotide--dimethylbenzimidazole phosphoribosyltransferase (EC 2.4.2.21). Genes: cobT (EJ913_28780, A0A433J089)
  5,6-dimethylbenzimidazole + nicotinate beta-D-ribonucleotide = alpha-ribazole 5'-phosphate + nicotinate + H(+) [RHEA:11196]
